Clusters of the STRING functional association network
Organism: Vibrio parahaemolyticus
Each line gives the genes, then the name.

KOH20929.1, vasA, KOH20931.1, KOH20932.1, KOH20933.1 -> Mixed, incl. TssC1, C-terminal, and Type VI secretion, TssG
KOH24625.1, KOH24676.1, KOH24677.1, KOH24912.1, scrB, KOH24914.1, KOH24951.1, KOH24952.1, KOH24953.1, KOH24954.1, KOH24955.1, KOH22800.1, KOH22863.1, KOH22885.1, KOH22959.1, KOH22592.1, KOH22125.1, KOH22158.1, KOH22212.1, KOH22333.1, KOH22362.1, KOH22363.1, KOH20943.1, KOH21060.1, KOH21061.1, KOH21189.1, KOH17915.1, KOH18601.1, KOH18602.1, KOH17480.1 -> Mixed, incl. Bacterial pre-peptidase C-terminal domain, and Endonuclease/Exonuclease/phosphatase family
KOH24625.1, KOH24676.1, KOH24677.1, KOH24951.1, KOH24952.1, KOH24953.1, KOH24954.1, KOH24955.1, KOH22800.1, KOH22863.1, KOH22885.1, KOH22959.1, KOH22592.1, KOH22125.1, KOH22333.1, KOH22363.1, KOH20943.1, KOH21189.1, KOH17915.1, KOH18601.1, KOH18602.1 -> Mixed, incl. Bacterial pre-peptidase C-terminal domain, and Protein of unknown function (DUF1566)
KOH24625.1, KOH24951.1, KOH24952.1, KOH24953.1, KOH24954.1, KOH24955.1, KOH22800.1, KOH22863.1, KOH22885.1, KOH22959.1, KOH22125.1, KOH22333.1, KOH22363.1, KOH20943.1, KOH21189.1 -> Mixed, incl. Bacterial pre-peptidase C-terminal domain, and Protein of unknown function (DUF1566)
KOH24625.1, KOH22800.1, KOH22863.1, KOH22959.1, KOH22333.1, KOH22363.1, KOH20943.1, KOH21189.1 -> Mixed, incl. Bacterial pre-peptidase C-terminal domain, and Host cell cytoplasm
KOH22754.1, KOH22331.1, dbpA, yebU, rrmJ -> RNA helicase, DEAD-box type, Q motif, and FtsJ-like methyltransferase
KOH24951.1, KOH24952.1, KOH24953.1, KOH24954.1, KOH24955.1 -> Protein of unknown function (DUF1566), and Transmembrane beta strand
KOH24912.1, scrB, KOH24914.1, KOH22362.1, KOH21060.1, KOH21061.1, KOH17480.1 -> Mixed, incl. Endonuclease/Exonuclease/phosphatase family, and Cysteine desulfurase activity
KOH22926.1, KOH22927.1, KOH22928.1, KOH22929.1, KOH22930.1, KOH22931.1, KOH22932.1, KOH22933.1, fur-2, KOH21378.1, znuC, ZnuB, fur, KOH19648.1, xerD, KOH17189.1, KOH17190.1, KOH17191.1 -> Mixed, incl. Zinc-uptake complex component A periplasmic, and Response to zinc ion
KOH22926.1, KOH22927.1, KOH22928.1, KOH22929.1, KOH22930.1, KOH22931.1, KOH22932.1, KOH22933.1, KOH21378.1, znuC, ZnuB -> Mixed, incl. Zinc ion transport, and Response to zinc ion
KOH22927.1, KOH22928.1, KOH22929.1, KOH21378.1, znuC, ZnuB -> Zinc ion transport, and Response to zinc ion
KOH22926.1, KOH22930.1, KOH22931.1, KOH22932.1, KOH22933.1 -> FlgD Ig-like domain, and Signal
KOH24859.1, KOH22774.1, KOH22775.1, KOH22776.1, KOH22792.1, KOH22793.1, KOH22951.1, KOH22886.1, KOH22887.1, KOH22888.1, KOH22530.1, KOH22135.1, KOH22136.1, KOH22142.1, KOH22143.1, KOH22144.1, KOH22145.1, vdeR, KOH22407.1, KOH22408.1, KOH22409.1, KOH21119.1, vmeG, KOH21192.1, KOH21193.1, KOH21311.1, KOH21312.1, KOH21454.1, KOH19267.1, KOH19268.1, tolC, KOH18087.1, macB, KOH18093.1, KOH18094.1, KOH18095.1, KOH18096.1, KOH18502.1, KOH18503.1, KOH17292.1, KOH17293.1, KOH17474.1, KOH17475.1, KOH17476.1, KOH17477.1, KOH17478.1, KOH17479.1 -> Mixed, incl. HlyD family secretion protein, and Acriflavin resistance protein
KOH24859.1, KOH22774.1, KOH22775.1, KOH22776.1, KOH22886.1, KOH22887.1, KOH22888.1, KOH22135.1, KOH22136.1, KOH22142.1, KOH22143.1, KOH22144.1, KOH22145.1, vdeR, KOH22407.1, KOH22408.1, KOH22409.1, KOH21119.1, vmeG, KOH21192.1, KOH21193.1, KOH21311.1, KOH21312.1, KOH21454.1, KOH19267.1, KOH19268.1, tolC, KOH18087.1, macB, KOH18093.1, KOH18094.1, KOH18095.1, KOH18096.1, KOH18502.1, KOH18503.1, KOH17292.1, KOH17293.1 -> HlyD family secretion protein, and Acriflavin resistance protein
KOH24859.1, KOH22774.1, KOH22775.1, KOH22776.1, KOH22886.1, KOH22887.1, KOH22888.1, KOH22135.1, KOH22136.1, vdeR, KOH22407.1, KOH22408.1, KOH22409.1, KOH21119.1, vmeG, KOH21192.1, KOH21193.1, KOH21311.1, KOH21312.1, KOH19267.1, KOH19268.1, tolC, KOH18087.1, macB, KOH18093.1, KOH18094.1, KOH18095.1, KOH18096.1, KOH18502.1, KOH18503.1, KOH17292.1, KOH17293.1 -> Biotin-lipoyl like, and Acriflavin resistance protein
KOH24859.1, KOH22774.1, KOH22775.1, KOH22776.1, KOH22886.1, KOH22887.1, KOH22888.1, KOH22135.1, KOH22136.1, KOH21119.1, vmeG, KOH21192.1, KOH21193.1, KOH21311.1, KOH21312.1, KOH19267.1, KOH19268.1, tolC, KOH18087.1, macB, KOH18093.1, KOH18094.1, KOH18095.1, KOH18096.1, KOH17292.1, KOH17293.1 -> Biotin-lipoyl like, and Acriflavin resistance protein
KOH24859.1, KOH22774.1, KOH22775.1, KOH22776.1, KOH22135.1, KOH22136.1, KOH21119.1, vmeG, KOH21192.1, KOH21193.1, KOH21312.1, KOH19267.1, tolC, KOH18087.1, KOH17292.1, KOH17293.1 -> RND efflux pump, membrane fusion protein, and Acriflavin resistance protein
KOH21119.1, vmeG, KOH21192.1, KOH21193.1, KOH21312.1, KOH19267.1, tolC, KOH18087.1, KOH17292.1, KOH17293.1 -> RND efflux pump, membrane fusion protein, barrel-sandwich domain, and MMPL family
KOH21192.1, KOH21193.1, KOH21312.1, KOH19267.1, tolC -> beta-Lactam resistance
KOH24859.1, KOH22774.1, KOH22775.1, KOH22776.1, KOH22135.1, KOH22136.1 -> Multidrug efflux transporter AcrB TolC docking domain, DN/DC subdomains, and Outer membrane efflux protein
macB, KOH18093.1, KOH18094.1, KOH18095.1, KOH18096.1 -> MacB-like periplasmic core domain, and Antibiotic resistance
KOH22142.1, KOH22143.1, KOH22144.1, KOH22145.1, KOH21454.1 -> Mixed, incl. Cupredoxin, and AcrB/AcrD/AcrF family
KOH17474.1, KOH17475.1, KOH17476.1, KOH17477.1, KOH17478.1, KOH17479.1 -> Mixed, incl. Protein export membrane protein, and Membrane fusion protein, biotin-lipoyl like domain
KOH22223.1, KOH22439.1, KOH19615.1, KOH19658.1, KOH17315.1 -> ATP-dependent RNA helicase DEAD-box, conserved site, and NUDIX domain
KOH24692.1, KOH24693.1, KOH25054.1, KOH22912.1, KOH22148.1, KOH22149.1, KOH22150.1, KOH17870.1, KOH17871.1, KOH17872.1, KOH17873.1, KOH17874.1, KOH18534.1, KOH18535.1, KOH18536.1 -> Mixed, incl. ABC-2 family transporter protein, and Response to antibiotic
KOH22148.1, KOH22149.1, KOH22150.1, KOH17871.1, KOH17872.1, KOH17873.1, KOH17874.1 -> Mixed, incl. ABC-2 family transporter protein, and ABC-2 type transporter
KOH24705.1, KOH24706.1, KOH24949.1, KOH22202.1, KOH22203.1, KOH22204.1, KOH22205.1, KOH22206.1, KOH21574.1, KOH21080.1, KOH21081.1, KOH21178.1, KOH21180.1, lolA, lrp, KOH21280.1, KOH21281.1, KOH21282.1, KOH21283.1, KOH21284.1, KOH21285.1 -> Mixed, incl. Lipoprotein transport, and ABC transporter, lipoprotein release, LolD-like
KOH24949.1, KOH22202.1, KOH22203.1, KOH22204.1, KOH22205.1, KOH22206.1, KOH21574.1, KOH21080.1, KOH21081.1, KOH21280.1, KOH21281.1, KOH21282.1, KOH21283.1, KOH21284.1, KOH21285.1 -> Mixed, incl. Lipoprotein transport, and Palmitate
KOH22202.1, KOH22203.1, KOH22204.1, KOH22205.1, KOH22206.1 -> ABC3 transporter permease protein domain, and Outer membrane lipoprotein-sorting protein
KOH21280.1, KOH21281.1, KOH21282.1, KOH21283.1, KOH21284.1, KOH21285.1 -> Lipoprotein localization to membrane, and DNA translocase activity
KOH24730.1, KOH24731.1, KOH24732.1, KOH24733.1, KOH24772.1, KOH24968.1, KOH25076.1, KOH25077.1, KOH24337.1, KOH24338.1, KOH24259.1, KOH22118.1, KOH22292.1, KOH22293.1, KOH22294.1, KOH19279.1, KOH19280.1, KOH19281.1, KOH19282.1, KOH17799.1, KOH17800.1, KOH17801.1, KOH17802.1, KOH17803.1, KOH18058.1, KOH17384.1, KOH17385.1, KOH17386.1, KOH17387.1, KOH17442.1, KOH17443.1, KOH17540.1 -> Mixed, incl. Calcium ion binding, and Outer membrane efflux protein
KOH24730.1, KOH24731.1, KOH24732.1, KOH24733.1, KOH24968.1, KOH25076.1, KOH25077.1, KOH24337.1, KOH24338.1, KOH24259.1, KOH22292.1, KOH22293.1, KOH22294.1, KOH17799.1, KOH17800.1, KOH17801.1, KOH17802.1, KOH17803.1, KOH18058.1 -> Mixed, incl. Calcium ion binding, and Outer membrane efflux protein
KOH24730.1, KOH24731.1, KOH24732.1, KOH24733.1, KOH24968.1, KOH25076.1, KOH25077.1, KOH24337.1, KOH24259.1, KOH22292.1, KOH22293.1, KOH22294.1, KOH17801.1, KOH18058.1 -> Mixed, incl. VCBS repeat, and RTX calcium-binding nonapeptide repeat (4 copies)
KOH24730.1, KOH24731.1, KOH24732.1, KOH24733.1, KOH24337.1 -> Mixed, incl. Type I secretion outer membrane protein, TolC, and ABC transporter type 1, transmembrane domain
KOH24717.1, rnr, KOH21560.1, KOH21054.1, KOH21365.1, rph, KOH18004.1, rpsA -> Exoribonuclease activity, and Helicase associated domain (HA2)  Add an annotation
KOH24968.1, KOH25076.1, KOH25077.1, KOH22294.1, KOH17801.1, KOH18058.1 -> Mixed, incl. RTX calcium-binding nonapeptide repeat (4 copies), and Von Willebrand factor (vWF) type A domain
KOH22118.1, KOH19279.1, KOH19280.1, KOH19281.1, KOH19282.1, KOH17384.1, KOH17385.1, KOH17386.1, KOH17387.1, KOH17443.1 -> Mixed, incl. Subtilase family, and RNA polymerase sigma-70 like
KOH22118.1, KOH19279.1, KOH19280.1, KOH19281.1, KOH19282.1 -> Mixed, incl. Subtilase family, and RNA polymerase sigma-70 like
KOH17384.1, KOH17385.1, KOH17386.1, KOH17387.1, KOH17443.1 -> Mixed, incl. Subtilase family, and Tetratricopeptide repeats
KOH24637.1, KOH24638.1, KOH23796.1, emrD, KOH22590.1, KOH22177.1, KOH22178.1, KOH22364.1, KOH22031.1, KOH22032.1, KOH21087.1, KOH21088.1, KOH19285.1, KOH17263.1, KOH17264.1, KOH17265.1, KOH17266.1, KOH17269.1, KOH17270.1, KOH17271.1, KOH17365.1, KOH17366.1, KOH17426.1, KOH17427.1 -> Mixed, incl. Suppression of phagosomal maturation, and Small multidrug resistance protein
